# Histidine metabolism - Nostoc punctiforme
KEGG pathway npu00340
Organism: Nostoc punctiforme (Prokaryotes > Bacteria > Cyanobacteriota > Nostoc)
The steps and any description are KEGG's general ones. This genome's genes are matched to them by orthology.
Class: Metabolism > Amino acid metabolism

[Histidine biosynthesis, PRPP => histidine (module M00026, partly present)]
Step 1: 5-Phospho-alpha-D-ribose 1-diphosphate <=> 1-(5-Phospho-D-ribosyl)-ATP. 1-(5-Phospho-D-ribosyl)-ATP + Diphosphate <=> ATP + 5-Phospho-alpha-D-ribose 1-diphosphate (R01071, EC 2.4.2.17). Catalysed by ATP phosphoribosyltransferase: Npun_F6361; ATP phosphoribosyltransferase regulatory subunit: Npun_F1161.
Step 2: 1-(5-Phospho-D-ribosyl)-ATP => Phosphoribosyl-AMP. 1-(5-Phospho-D-ribosyl)-ATP + H2O <=> Phosphoribosyl-AMP + Diphosphate (R04035, EC 3.6.1.31). Catalysed by phosphoribosyl-AMP cyclohydrolase / phosphoribosyl-ATP pyrophosphohydrolase: Npun_F4098.
Step 3: Phosphoribosyl-AMP => 5-(5-Phospho-D-ribosylaminoformimino)-1-(5-phosphoribosyl)-imidazole-4-carboxamide. Phosphoribosyl-AMP + H2O <=> 5-(5-Phospho-D-ribosylaminoformimino)-1-(5-phosphoribosyl)-imidazole-4-carboxamide (R04037, EC 3.5.4.19). Catalysed by phosphoribosyl-AMP cyclohydrolase / phosphoribosyl-ATP pyrophosphohydrolase: Npun_F4098.
Step 4: 5-(5-Phospho-D-ribosylaminoformimino)-1-(5-phosphoribosyl)-imidazole-4-carboxamide <=> N-(5'-Phospho-D-1'-ribulosylformimino)-5-amino-1-(5''-phospho-D-ribosyl)-4-imidazolecarboxamide (R04640, EC 5.3.1.16). Catalysed by phosphoribosylformimino-5-aminoimidazole carboxamide ribotide isomerase: Npun_R0051.
Step 5: N-(5'-Phospho-D-1'-ribulosylformimino)-5-amino-1-(5''-phospho-D-ribosyl)-4-imidazolecarboxamide => D-erythro-1-(Imidazol-4-yl)glycerol 3-phosphate. N-(5'-Phospho-D-1'-ribulosylformimino)-5-amino-1-(5''-phospho-D-ribosyl)-4-imidazolecarboxamide + L-Glutamine <=> D-erythro-1-(Imidazol-4-yl)glycerol 3-phosphate + 1-(5'-Phosphoribosyl)-5-amino-4-imidazolecarboxamide + L-Glutamate (R04558, EC 4.3.2.10). Catalysed by imidazole glycerol-phosphate synthase subunit HisF: Npun_R4405; imidazole glycerol-phosphate synthase subunit HisH: Npun_F4990.
Step 6: D-erythro-1-(Imidazol-4-yl)glycerol 3-phosphate => 3-(Imidazol-4-yl)-2-oxopropyl phosphate. D-erythro-1-(Imidazol-4-yl)glycerol 3-phosphate <=> 3-(Imidazol-4-yl)-2-oxopropyl phosphate + H2O (R03457, EC 4.2.1.19). Catalysed by imidazoleglycerol-phosphate dehydratase: Npun_R5509.
Step 7: 3-(Imidazol-4-yl)-2-oxopropyl phosphate <=> L-Histidinol phosphate. L-Histidinol phosphate + 2-Oxoglutarate <=> 3-(Imidazol-4-yl)-2-oxopropyl phosphate + L-Glutamate (R03243, EC 2.6.1.9). Catalysed by histidinol-phosphate aminotransferase: Npun_R0899, Npun_R0752.
Step 8: L-Histidinol phosphate => L-Histidinol. Reaction R03013. No gene is listed for this step.
Step 9: L-Histidinol => L-Histidinal. L-Histidinol + NAD+ <=> L-Histidinal + NADH + H+ (R03012, EC 1.1.1.23). Catalysed by histidinol dehydrogenase: Npun_R4982.
Step 10: L-Histidinal => L-Histidine. L-Histidinal + H2O + NAD+ <=> L-Histidine + NADH + H+ (R01163, EC 1.1.1.23). Catalysed by histidinol dehydrogenase: Npun_R4982.

[Further reactions]
L-Histidine => Hercynine. L-Histidine + 3 S-Adenosyl-L-methionine + H+ <=> Hercynine + 3 S-Adenosyl-L-homocysteine (R01169, EC 2.1.1.44). Catalysed by L-histidine Nalpha-methyltransferase: Npun_R3624, Npun_F2219.
Imidazole-4-acetaldehyde => Imidazole-4-acetate. Imidazole-4-acetaldehyde + NAD+ + H2O <=> Imidazole-4-acetate + NADH + H+ (R04065, EC 1.2.1.3). Catalysed by aldehyde dehydrogenase (NAD+): Npun_F0840.
N-Formyl-L-aspartate => L-Aspartate. N-Formyl-L-aspartate + H2O <=> Formate + L-Aspartate (R00526, EC 3.5.1.15). Catalysed by aspartoacylase: Npun_R2728, Npun_F2951.
L-Histidine => Histamine. L-Histidine <=> Histamine + CO2 (R01167, EC 4.1.1.22). Catalysed by histidine decarboxylase: Npun_F1479.
N-Methylhistamine => Methylimidazole acetaldehyde. N-Methylhistamine + H2O + Oxygen <=> Methylimidazole acetaldehyde + Ammonia + Hydrogen peroxide (R04674, EC 1.4.3.4). Catalysed by monoamine oxidase: Npun_R3302.
